Clusters of the STRING functional association network
Organism: Calidris pugnax

Glycolysis, and Pentose phosphate pathway: LOC106900123 (Beta-enolase-like); MYCBPAP (MYCBP associated protein); PGK1 (Phosphoglycerate kinase 1); SORD (Sorbitol dehydrogenase); RBM45 (RNA binding motif protein 45); ENO2 (Enolase 2); TPI1 (Triosephosphate isomerase 1); GAPDH (Glyceraldehyde-3-phosphate dehydrogenase); GPI (Glucose-6-phosphate isomerase); LOC106899930 (Fructose-bisphosphate aldolase A-like); RPIA (Ribose 5-phosphate isomerase A); ENSCPUP00000012261 (annotation not available); ENSCPUP00000012262 (annotation not available); PGAM1 (Phosphoglycerate mutase 1); ENSCPUP00000014734 (annotation not available); RPE (Ribulose-5-phosphate-3-epimerase); ENSCPUP00000016836 (annotation not available); ENO1 (Enolase 1); H6PD (Hexose-6-phosphate dehydrogenase/glucose 1-dehydrogenase); TALDO1 (Transaldolase-like); PARP8 (poly(ADP-ribose) polymerase family member 8); MPI (Mannose phosphate isomerase); TKT (Transketolase); PGD (Phosphogluconate dehydrogenase); ALDOB (Aldolase, fructose-bisphosphate B); GNE (Glucosamine (UDP-N-acetyl)-2-epimerase/N-acetylmannosamine kinase); ADPGK (ADP dependent glucokinase); ENSCPUP00000026910 (annotation not available); ENSCPUP00000026911 (annotation not available); XYLB (Xylulokinase); PFKP (Phosphofructokinase, platelet); ENO4 (Enolase 4); DERA (Deoxyribose-phosphate aldolase); BPGM (Bisphosphoglycerate mutase); LOC106894343 (Glyceraldehyde-3-phosphate dehydrogenase-like); ALDOC (Aldolase, fructose-bisphosphate C)
Glycolysis: LOC106900123 (Beta-enolase-like); MYCBPAP (MYCBP associated protein); PGK1 (Phosphoglycerate kinase 1); ENO2 (Enolase 2); TPI1 (Triosephosphate isomerase 1); GAPDH (Glyceraldehyde-3-phosphate dehydrogenase); GPI (Glucose-6-phosphate isomerase); LOC106899930 (Fructose-bisphosphate aldolase A-like); PGAM1 (Phosphoglycerate mutase 1); ENSCPUP00000016836 (annotation not available); ENO1 (Enolase 1); PARP8 (poly(ADP-ribose) polymerase family member 8); ALDOB (Aldolase, fructose-bisphosphate B); ADPGK (ADP dependent glucokinase); ENSCPUP00000026910 (annotation not available); ENSCPUP00000026911 (annotation not available); PFKP (Phosphofructokinase, platelet); ENO4 (Enolase 4); DERA (Deoxyribose-phosphate aldolase); BPGM (Bisphosphoglycerate mutase); LOC106894343 (Glyceraldehyde-3-phosphate dehydrogenase-like); ALDOC (Aldolase, fructose-bisphosphate C)
Glycolysis: LOC106900123 (Beta-enolase-like); MYCBPAP (MYCBP associated protein); PGK1 (Phosphoglycerate kinase 1); ENO2 (Enolase 2); TPI1 (Triosephosphate isomerase 1); GAPDH (Glyceraldehyde-3-phosphate dehydrogenase); GPI (Glucose-6-phosphate isomerase); LOC106899930 (Fructose-bisphosphate aldolase A-like); PGAM1 (Phosphoglycerate mutase 1); ENO1 (Enolase 1); ALDOB (Aldolase, fructose-bisphosphate B); ENSCPUP00000026910 (annotation not available); ENSCPUP00000026911 (annotation not available); PFKP (Phosphofructokinase, platelet); ENO4 (Enolase 4); BPGM (Bisphosphoglycerate mutase); LOC106894343 (Glyceraldehyde-3-phosphate dehydrogenase-like)
Glycolysis, and Enolase, N-terminal domain: PGK1 (Phosphoglycerate kinase 1); ENO2 (Enolase 2); TPI1 (Triosephosphate isomerase 1); GAPDH (Glyceraldehyde-3-phosphate dehydrogenase); GPI (Glucose-6-phosphate isomerase); PGAM1 (Phosphoglycerate mutase 1); ENO1 (Enolase 1); ALDOB (Aldolase, fructose-bisphosphate B); ENO4 (Enolase 4); BPGM (Bisphosphoglycerate mutase)
Gluconeogenesis, and Nuclear membrane fusion: PGK1 (Phosphoglycerate kinase 1); TPI1 (Triosephosphate isomerase 1); GAPDH (Glyceraldehyde-3-phosphate dehydrogenase); GPI (Glucose-6-phosphate isomerase); BPGM (Bisphosphoglycerate mutase)
Mostly uncharacterized, incl. PTW/PP1 phosphatase complex, and Possible plasma membrane-binding motif in junctophilins, PIP-5-kinases and protein kinases.: ANKRD42 (Ankyrin repeat domain 42); LOC106898077 (Keratin, type I cytoskeletal 13-like); LOC106897207 (Chromosome unknown open reading frame, human C11orf24); LOC106896029 (Zinc finger protein 777-like); LOC106896041 (Uncharacterized LOC106896041); MKI67 (Marker of proliferation Ki-67); LRRC61 (Leucine rich repeat containing 61); GIMD1 (GIMAP family P-loop NTPase domain containing 1); PPP1CB (Protein phosphatase 1 catalytic subunit beta); MATN2 (Matrilin 2); IKBIP (IKBKB interacting protein); ANKRD46 (Ankyrin repeat domain 46); EPYC (Epiphycan); G2E3 (G2/M-phase specific E3 ubiquitin protein ligase); PPP1R12A (Protein phosphatase 1 regulatory subunit 12A); LACTB (Lactamase beta); ZNF770 (Zinc finger protein 770); ASB3 (Ankyrin repeat and SOCS box containing 3); LOC106894044 (Uncharacterized LOC106894044); KIAA1211L (KIAA1211 like); ANKRD22 (Ankyrin repeat domain 22); ENSCPUP00000010337 (annotation not available); MYOM1 (Myomesin 1); ZNF831 (Zinc finger protein 831); BLK (BLK proto-oncogene, Src family tyrosine kinase); LOC106901295 (Ankyrin repeat domain-containing protein 26-like); ENSCPUP00000013082 (annotation not available); MATN4 (Matrilin 4); LOC106897510 (MORN repeat-containing protein 4); NEK10 (NIMA related kinase 10); CRACD (Capping protein inhibiting regulator of actin dynamics); VWA8 (Von Willebrand factor A domain containing 8); IQUB (IQ motif and ubiquitin domain containing); PERM1 (PPARGC1 and ESRR induced regulator, muscle 1); TMEM272 (Transmembrane protein 272); TOX3 (TOX high mobility group box family member 3); PPM1L (Protein phosphatase, Mg2+/Mn2+ dependent 1L); MORN5 (MORN repeat containing 5); LEKR1 (Leucine, glutamate and lysine rich 1); JPH1 (Junctophilin 1); PPP1R12B (Protein phosphatase 1 regulatory subunit 12B); ENSCPUP00000026090 (annotation not available); SPATA17 (Spermatogenesis associated 17); ENSCPUP00000027577 (annotation not available); LRRN1 (Leucine rich repeat neuronal 1)
Pentose-phosphate shunt, and Formation of xylulose-5-phosphate: SORD (Sorbitol dehydrogenase); RBM45 (RNA binding motif protein 45); RPIA (Ribose 5-phosphate isomerase A); ENSCPUP00000014734 (annotation not available); RPE (Ribulose-5-phosphate-3-epimerase); H6PD (Hexose-6-phosphate dehydrogenase/glucose 1-dehydrogenase); TALDO1 (Transaldolase-like); MPI (Mannose phosphate isomerase); TKT (Transketolase); PGD (Phosphogluconate dehydrogenase); GNE (Glucosamine (UDP-N-acetyl)-2-epimerase/N-acetylmannosamine kinase); XYLB (Xylulokinase)
Pentose shunt, and Ribulose-phosphate 3 epimerase family: RPE (Ribulose-5-phosphate-3-epimerase); H6PD (Hexose-6-phosphate dehydrogenase/glucose 1-dehydrogenase); TALDO1 (Transaldolase-like); TKT (Transketolase); PGD (Phosphogluconate dehydrogenase)
Mixed, incl. PTW/PP1 phosphatase complex, and Domain of unknown function (DUF4592): LOC106898077 (Keratin, type I cytoskeletal 13-like); LOC106897207 (Chromosome unknown open reading frame, human C11orf24); LOC106896029 (Zinc finger protein 777-like); LOC106896041 (Uncharacterized LOC106896041); MKI67 (Marker of proliferation Ki-67); LRRC61 (Leucine rich repeat containing 61); GIMD1 (GIMAP family P-loop NTPase domain containing 1); PPP1CB (Protein phosphatase 1 catalytic subunit beta); ANKRD46 (Ankyrin repeat domain 46); G2E3 (G2/M-phase specific E3 ubiquitin protein ligase); PPP1R12A (Protein phosphatase 1 regulatory subunit 12A); ZNF770 (Zinc finger protein 770); ASB3 (Ankyrin repeat and SOCS box containing 3); LOC106894044 (Uncharacterized LOC106894044); KIAA1211L (KIAA1211 like); ANKRD22 (Ankyrin repeat domain 22); MYOM1 (Myomesin 1); ZNF831 (Zinc finger protein 831); BLK (BLK proto-oncogene, Src family tyrosine kinase); LOC106901295 (Ankyrin repeat domain-containing protein 26-like); ENSCPUP00000013082 (annotation not available); NEK10 (NIMA related kinase 10); CRACD (Capping protein inhibiting regulator of actin dynamics); VWA8 (Von Willebrand factor A domain containing 8); PERM1 (PPARGC1 and ESRR induced regulator, muscle 1); TOX3 (TOX high mobility group box family member 3); JPH1 (Junctophilin 1); PPP1R12B (Protein phosphatase 1 regulatory subunit 12B); ENSCPUP00000026090 (annotation not available); LRRN1 (Leucine rich repeat neuronal 1)
Formation of xylulose-5-phosphate, and Ribulose-phosphate 3 epimerase family: SORD (Sorbitol dehydrogenase); RBM45 (RNA binding motif protein 45); RPIA (Ribose 5-phosphate isomerase A); ENSCPUP00000014734 (annotation not available); XYLB (Xylulokinase)
Mixed, incl. PTW/PP1 phosphatase complex, and Domain of unknown function (DUF4592): LOC106898077 (Keratin, type I cytoskeletal 13-like); LOC106897207 (Chromosome unknown open reading frame, human C11orf24); LOC106896041 (Uncharacterized LOC106896041); LRRC61 (Leucine rich repeat containing 61); PPP1CB (Protein phosphatase 1 catalytic subunit beta); PPP1R12A (Protein phosphatase 1 regulatory subunit 12A); KIAA1211L (KIAA1211 like); ANKRD22 (Ankyrin repeat domain 22); ZNF831 (Zinc finger protein 831); BLK (BLK proto-oncogene, Src family tyrosine kinase); NEK10 (NIMA related kinase 10); CRACD (Capping protein inhibiting regulator of actin dynamics); VWA8 (Von Willebrand factor A domain containing 8); TOX3 (TOX high mobility group box family member 3); PPP1R12B (Protein phosphatase 1 regulatory subunit 12B); ENSCPUP00000026090 (annotation not available); LRRN1 (Leucine rich repeat neuronal 1)
Mixed, incl. PTW/PP1 phosphatase complex, and AAA domain (dynein-related subfamily): LOC106898077 (Keratin, type I cytoskeletal 13-like); LOC106897207 (Chromosome unknown open reading frame, human C11orf24); LOC106896041 (Uncharacterized LOC106896041); PPP1CB (Protein phosphatase 1 catalytic subunit beta); PPP1R12A (Protein phosphatase 1 regulatory subunit 12A); NEK10 (NIMA related kinase 10); VWA8 (Von Willebrand factor A domain containing 8); TOX3 (TOX high mobility group box family member 3); PPP1R12B (Protein phosphatase 1 regulatory subunit 12B); ENSCPUP00000026090 (annotation not available); LRRN1 (Leucine rich repeat neuronal 1)
Sucrose metabolic process, and Hexokinase: HK3 (Hexokinase 3); HKDC1 (Putative hexokinase HKDC1); PFKFB2 (6-phosphofructo-2-kinase/fructose-2,6-biphosphatase 2); FBP2 (Fructose-1,6-bisphosphatase isozyme 2); FBP1 (Fructose-1,6-bisphosphatase 1); TIGAR (TP53 induced glycolysis regulatory phosphatase)
Ribose phosphate diphosphokinase complex: PRPS1 (Phosphoribosyl pyrophosphate synthetase 1); RBKS (Ribokinase); PRPSAP1 (Phosphoribosyl pyrophosphate synthetase associated protein 1); PRPS2 (Phosphoribosyl pyrophosphate synthetase 2); PRPSAP2 (Phosphoribosyl pyrophosphate synthetase associated protein 2)
Positive regulation of myosin-light-chain-phosphatase activity, and PTW/PP1 phosphatase complex: PPP1CB (Protein phosphatase 1 catalytic subunit beta); PPP1R12A (Protein phosphatase 1 regulatory subunit 12A); TOX3 (TOX high mobility group box family member 3); PPP1R12B (Protein phosphatase 1 regulatory subunit 12B); ENSCPUP00000026090 (annotation not available)
Glycine, serine and threonine metabolism, and One carbon pool by folate: PHGDH (Phosphoglycerate dehydrogenase); LOC106893004 (Probable low-specificity L-threonine aldolase 2); CARS1 (cysteinyl-tRNA synthetase 1); MTHFD2L (Methylenetetrahydrofolate dehydrogenase (NADP+ dependent) 2 like); GNMT (Glycine N-methyltransferase); AIFM3 (Apoptosis inducing factor mitochondria associated 3); ENSCPUP00000005642 (annotation not available); PSPH (Phosphoserine phosphatase); AHCYL2 (Adenosylhomocysteinase like 2); MTHFD2 (annotation not available); MTHFD1 (Methylenetetrahydrofolate dehydrogenase, cyclohydrolase and formyltetr); ALAS1 (5'-aminolevulinate synthase 1); DAO (D-amino acid oxidase); CARS2 (cysteinyl-tRNA synthetase 2, mitochondrial); PYROXD1 (Pyridine nucleotide-disulphide oxidoreductase domain 1); RECQL (RecQ like helicase); LOC106896184 (Cis-aconitate decarboxylase-like); THNSL2 (Threonine synthase like 2); ENSCPUP00000012205 (annotation not available); LOC106891680 (L-threonine 3-dehydrogenase, mitochondrial); GGH (Gamma-glutamyl hydrolase-like); DDO (D-aspartate oxidase); MTHFSD (Methenyltetrahydrofolate synthetase domain containing); THNSL1 (Threonine synthase like 1); LOC106896396 (L-threonine dehydratase catabolic TdcB-like); LOC106897493 (S-adenosylmethionine synthase isoform type-2-like); ACOD1 (Aconitate decarboxylase 1); MTR (5-methyltetrahydrofolate-homocysteine methyltransferase); SHMT1 (Serine hydroxymethyltransferase 1); PDPR (Pyruvate dehydrogenase phosphatase regulatory subunit); PSAT1 (Phosphoserine aminotransferase 1); FPGS (Folylpolyglutamate synthase); AMT (Aminomethyltransferase); LOC106885756 (Cystathionine beta-synthase-like); LOC106885670 (Cystathionine beta-synthase-like); GART (annotation not available); LOC106885656 (Trifunctional purine biosynthetic protein adenosine-3-like); SDSL (Serine dehydratase like); SARDH (Sarcosine dehydrogenase); ENSCPUP00000020538 (annotation not available); MTHFD1L (Methylenetetrahydrofolate dehydrogenase (NADP+ dependent) 1 like); FTCD (Formimidoyltransferase cyclodeaminase); DMGDH (Dimethylglycine dehydrogenase); ENSCPUP00000021853 (annotation not available); CTH (Cystathionine gamma-lyase); MPST (Mercaptopyruvate sulfurtransferase); GCAT (Glycine C-acetyltransferase); MTFMT (Mitochondrial methionyl-tRNA formyltransferase); MTHFR (Methylenetetrahydrofolate reductase); GLDC (Glycine decarboxylase); MTHFS (Methenyltetrahydrofolate synthetase); IBA57 (Iron-sulfur cluster assembly factor IBA57); SRR (Serine racemase)
Mixed, incl. One carbon pool by folate, and Glycine cleavage T-protein C-terminal barrel domain: MTHFD2L (Methylenetetrahydrofolate dehydrogenase (NADP+ dependent) 2 like); GNMT (Glycine N-methyltransferase); AIFM3 (Apoptosis inducing factor mitochondria associated 3); ENSCPUP00000005642 (annotation not available); MTHFD2 (annotation not available); MTHFD1 (Methylenetetrahydrofolate dehydrogenase, cyclohydrolase and formyltetr); ALAS1 (5'-aminolevulinate synthase 1); DAO (D-amino acid oxidase); PYROXD1 (Pyridine nucleotide-disulphide oxidoreductase domain 1); RECQL (RecQ like helicase); LOC106896184 (Cis-aconitate decarboxylase-like); ENSCPUP00000012205 (annotation not available); GGH (Gamma-glutamyl hydrolase-like); DDO (D-aspartate oxidase); MTHFSD (Methenyltetrahydrofolate synthetase domain containing); ACOD1 (Aconitate decarboxylase 1); SHMT1 (Serine hydroxymethyltransferase 1); PDPR (Pyruvate dehydrogenase phosphatase regulatory subunit); FPGS (Folylpolyglutamate synthase); AMT (Aminomethyltransferase); GART (annotation not available); LOC106885656 (Trifunctional purine biosynthetic protein adenosine-3-like); SARDH (Sarcosine dehydrogenase); ENSCPUP00000020538 (annotation not available); MTHFD1L (Methylenetetrahydrofolate dehydrogenase (NADP+ dependent) 1 like); FTCD (Formimidoyltransferase cyclodeaminase); DMGDH (Dimethylglycine dehydrogenase); MTFMT (Mitochondrial methionyl-tRNA formyltransferase); GLDC (Glycine decarboxylase); MTHFS (Methenyltetrahydrofolate synthetase); IBA57 (Iron-sulfur cluster assembly factor IBA57)
One carbon pool by folate: MTHFD2L (Methylenetetrahydrofolate dehydrogenase (NADP+ dependent) 2 like); ENSCPUP00000005642 (annotation not available); MTHFD2 (annotation not available); MTHFD1 (Methylenetetrahydrofolate dehydrogenase, cyclohydrolase and formyltetr); ENSCPUP00000012205 (annotation not available); MTHFSD (Methenyltetrahydrofolate synthetase domain containing); SHMT1 (Serine hydroxymethyltransferase 1); AMT (Aminomethyltransferase); GART (annotation not available); LOC106885656 (Trifunctional purine biosynthetic protein adenosine-3-like); ENSCPUP00000020538 (annotation not available); MTHFD1L (Methylenetetrahydrofolate dehydrogenase (NADP+ dependent) 1 like); FTCD (Formimidoyltransferase cyclodeaminase); MTFMT (Mitochondrial methionyl-tRNA formyltransferase); GLDC (Glycine decarboxylase); MTHFS (Methenyltetrahydrofolate synthetase); IBA57 (Iron-sulfur cluster assembly factor IBA57)
Tetrahydrofolate interconversion, and Formyl transferase: MTHFD2L (Methylenetetrahydrofolate dehydrogenase (NADP+ dependent) 2 like); MTHFD2 (annotation not available); MTHFD1 (Methylenetetrahydrofolate dehydrogenase, cyclohydrolase and formyltetr); MTHFSD (Methenyltetrahydrofolate synthetase domain containing); SHMT1 (Serine hydroxymethyltransferase 1); GART (annotation not available); LOC106885656 (Trifunctional purine biosynthetic protein adenosine-3-like); MTHFD1L (Methylenetetrahydrofolate dehydrogenase (NADP+ dependent) 1 like); FTCD (Formimidoyltransferase cyclodeaminase); MTFMT (Mitochondrial methionyl-tRNA formyltransferase); MTHFS (Methenyltetrahydrofolate synthetase)
Phosphoribosylamine-glycine ligase activity, and Methylenetetrahydrofolate dehydrogenase (NADP+) activity: MTHFD2 (annotation not available); SHMT1 (Serine hydroxymethyltransferase 1); GART (annotation not available); LOC106885656 (Trifunctional purine biosynthetic protein adenosine-3-like); MTHFD1L (Methylenetetrahydrofolate dehydrogenase (NADP+ dependent) 1 like)
Glycine catabolic process, and Serine hydroxymethyltransferase: ENSCPUP00000005642 (annotation not available); ENSCPUP00000012205 (annotation not available); AMT (Aminomethyltransferase); GLDC (Glycine decarboxylase); IBA57 (Iron-sulfur cluster assembly factor IBA57)
Mixed, incl. FAD dependent oxidoreductase, and Antimicrobial: GNMT (Glycine N-methyltransferase); AIFM3 (Apoptosis inducing factor mitochondria associated 3); ALAS1 (5'-aminolevulinate synthase 1); DAO (D-amino acid oxidase); PYROXD1 (Pyridine nucleotide-disulphide oxidoreductase domain 1); RECQL (RecQ like helicase); LOC106896184 (Cis-aconitate decarboxylase-like); DDO (D-aspartate oxidase); ACOD1 (Aconitate decarboxylase 1); PDPR (Pyruvate dehydrogenase phosphatase regulatory subunit); SARDH (Sarcosine dehydrogenase); DMGDH (Dimethylglycine dehydrogenase)
FAD dependent oxidoreductase central domain, and D-amino-acid oxidase activity: GNMT (Glycine N-methyltransferase); ALAS1 (5'-aminolevulinate synthase 1); DAO (D-amino acid oxidase); DDO (D-aspartate oxidase); PDPR (Pyruvate dehydrogenase phosphatase regulatory subunit); SARDH (Sarcosine dehydrogenase); DMGDH (Dimethylglycine dehydrogenase)
Serine family amino acid metabolic process, and cysteine-tRNA ligase activity: PHGDH (Phosphoglycerate dehydrogenase); LOC106893004 (Probable low-specificity L-threonine aldolase 2); CARS1 (cysteinyl-tRNA synthetase 1); PSPH (Phosphoserine phosphatase); AHCYL2 (Adenosylhomocysteinase like 2); CARS2 (cysteinyl-tRNA synthetase 2, mitochondrial); THNSL2 (Threonine synthase like 2); LOC106891680 (L-threonine 3-dehydrogenase, mitochondrial); THNSL1 (Threonine synthase like 1); LOC106896396 (L-threonine dehydratase catabolic TdcB-like); LOC106897493 (S-adenosylmethionine synthase isoform type-2-like); MTR (5-methyltetrahydrofolate-homocysteine methyltransferase); PSAT1 (Phosphoserine aminotransferase 1); LOC106885756 (Cystathionine beta-synthase-like); LOC106885670 (Cystathionine beta-synthase-like); SDSL (Serine dehydratase like); ENSCPUP00000021853 (annotation not available); CTH (Cystathionine gamma-lyase); MPST (Mercaptopyruvate sulfurtransferase); GCAT (Glycine C-acetyltransferase); MTHFR (Methylenetetrahydrofolate reductase); SRR (Serine racemase)
Sulfur amino acid biosynthetic process, and cysteine-tRNA ligase activity: CARS1 (cysteinyl-tRNA synthetase 1); AHCYL2 (Adenosylhomocysteinase like 2); CARS2 (cysteinyl-tRNA synthetase 2, mitochondrial); LOC106897493 (S-adenosylmethionine synthase isoform type-2-like); MTR (5-methyltetrahydrofolate-homocysteine methyltransferase); LOC106885756 (Cystathionine beta-synthase-like); LOC106885670 (Cystathionine beta-synthase-like); ENSCPUP00000021853 (annotation not available); CTH (Cystathionine gamma-lyase); MTHFR (Methylenetetrahydrofolate reductase)
Sulfur amino acid biosynthetic process: MTR (5-methyltetrahydrofolate-homocysteine methyltransferase); LOC106885670 (Cystathionine beta-synthase-like); ENSCPUP00000021853 (annotation not available); CTH (Cystathionine gamma-lyase); MTHFR (Methylenetetrahydrofolate reductase)
Threonine metabolic process, and Threonine synthase N terminus: PHGDH (Phosphoglycerate dehydrogenase); LOC106893004 (Probable low-specificity L-threonine aldolase 2); PSPH (Phosphoserine phosphatase); THNSL2 (Threonine synthase like 2); LOC106891680 (L-threonine 3-dehydrogenase, mitochondrial); THNSL1 (Threonine synthase like 1); LOC106896396 (L-threonine dehydratase catabolic TdcB-like); PSAT1 (Phosphoserine aminotransferase 1); SDSL (Serine dehydratase like); GCAT (Glycine C-acetyltransferase); SRR (Serine racemase)
L-serine ammonia-lyase activity, and Threonine synthase N terminus: LOC106893004 (Probable low-specificity L-threonine aldolase 2); THNSL2 (Threonine synthase like 2); THNSL1 (Threonine synthase like 1); LOC106896396 (L-threonine dehydratase catabolic TdcB-like); SDSL (Serine dehydratase like); SRR (Serine racemase)
C-5 cytosine-specific DNA methylase, and Methionine adenosyltransferase complex: DNMT3A (DNA methyltransferase 3 alpha); AHCY (Adenosylhomocysteinase); DNMT3B (DNA methyltransferase 3 beta); MAT2B (Methionine adenosyltransferase 2B); MAT1A (Methionine adenosyltransferase 1A); TRDMT1 (tRNA aspartic acid methyltransferase 1); MAT2A (Methionine adenosyltransferase 2A); LOC106901829 (Betaine--homocysteine S-methyltransferase 1); DNMT1 (DNA methyltransferase 1); AHCYL1 (Adenosylhomocysteinase like 1); C1orf50 (Chromosome unknown open reading frame, human C1orf50)
C-5 cytosine-specific DNA methylase, and S-adenosyl-L-homocysteine hydrolase, NAD binding domain: DNMT3A (DNA methyltransferase 3 alpha); DNMT3B (DNA methyltransferase 3 beta); MAT1A (Methionine adenosyltransferase 1A); TRDMT1 (tRNA aspartic acid methyltransferase 1); DNMT1 (DNA methyltransferase 1); AHCYL1 (Adenosylhomocysteinase like 1)
Biotin/lipoate A/B protein ligase family, and Protein lipoylation: C15orf41 (Chromosome unknown open reading frame, human C15orf41); LIAS (Lipoic acid synthetase); LIPT1 (Lipoyltransferase 1); BTD (Biotinidase); HLCS (Holocarboxylase synthetase)
Mixed, incl. Glutamine family amino acid metabolic process, and Polyamine metabolic process: PYCR1 (Pyrroline-5-carboxylate reductase 1); L3HYPDH (trans-L-3-hydroxyproline dehydratase); ETNPPL (Ethanolamine-phosphate phospho-lyase); ENSCPUP00000002149 (annotation not available); LOC106894458 (Argininosuccinate lyase); OAZ2 (Ornithine decarboxylase antizyme 2); ALDH7A1 (Aldehyde dehydrogenase 7 family member A1); DDAH1 (Dimethylarginine dimethylaminohydrolase 1); PHYKPL (5-phosphohydroxy-L-lysine phospho-lyase); ODC1 (Ornithine decarboxylase 1); LOC106887820 (Proline dehydrogenase 1, mitochondrial-like); LOC106894456 (Argininosuccinate lyase); GAD1 (Glutamate decarboxylase 1); FICD (FIC domain containing); LOC106891918 (Carnosine synthase 1-like); ENSCPUP00000006132 (annotation not available); ABHD14A (Alpha/beta hydrolase domain-containing protein 14A-like); ACY1 (Aminoacylase 1); CDO1 (Cysteine dioxygenase type 1); CARNMT1 (Carnosine N-methyltransferase 1); CNDP1 (Carnosine dipeptidase 1); CNDP2 (Carnosine dipeptidase 2); OAZ1 (Ornithine decarboxylase antizyme 1); AZIN1 (Antizyme inhibitor 1); ARG2 (Arginase 2); ENSCPUP00000011447 (annotation not available); ENSCPUP00000011449 (annotation not available); GPT (Protein phosphatase 1 regulatory subunit 16A); ENSCPUP00000012044 (annotation not available); ENSCPUP00000012081 (annotation not available); CAD (Carbamoyl-phosphate synthetase 2, aspartate transcarbamylase, and dihy); AMD1 (Adenosylmethionine decarboxylase 1); AASS (Aminoadipate-semialdehyde synthase); LOC106887534 (Carnosine N-methyltransferase 2); GAD2 (Glutamate decarboxylase 2); UPB1 (Beta-ureidopropionase 1); ENSCPUP00000014909 (annotation not available); ENSCPUP00000014911 (annotation not available); GADL1 (Glutamate decarboxylase like 1); ASS1 (Argininosuccinate synthase 1); PBLD (Phenazine biosynthesis like protein domain containing); GLS (Glutaminase); ACCS (1-aminocyclopropane-1-carboxylate synthase homolog (inactive)); LOC106886672 (Pantetheinase-like); LOC106886671 (Vascular non-inflammatory molecule 2-like); NIT1 (Nitrilase homolog 1-like); SMS (Membrane bound transcription factor peptidase, site 2); PM20D1 (Peptidase M20 domain containing 1); HYKK (Hydroxylysine kinase); CRYM (Crystallin mu); SRM (Spermidine synthase); AZIN2 (Antizyme inhibitor 2); OTC (Ornithine carbamoyltransferase); AGMAT (Agmatinase); IFFO2 (Aldehyde dehydrogenase 4 family member A1); TMED8 (Transmembrane p24 trafficking protein family member 8); OAT (Ornithine aminotransferase); LOC106894543 (Fatty aldehyde dehydrogenase-like); GLUL (Glutamate-ammonia ligase)
